Glycerolipid metabolism in Streptomyces qinglanensis CGMCC 4 6825
Subsystem of EMBL GEMs Streptomyces qinglanensis CGMCC 4 6825, a genome-scale metabolic model of Streptomyces qinglanensis CGMCC 4 6825. It holds 3 reactions and 6 genes.
The model file names no subsystems; reactions are grouped by the subsystem or pathway that their identifiers have in BiGG, VMH, KEGG or MetaCyc, so a group may be only a fragment of its pathway.

1. Alcohol dehydrogenase  glycerol  NADP (ALCD19y), EC 1.1.1.72
   D-Glyceraldehyde + H+ + NADPH -> Glycerol + NADP+  (cytosol)
   Genes: WP_075002449.1 or WP_075002626.1

2. Dihydroxyacetone kinase (DHAK), EC 2.7.1.29
   ATP + Dihydroxyacetone -> ADP + Dihydroxyacetone phosphate + H+  (cytosol)
   Genes: WP_075002934.1

3. D-Glyceraldehyde dehydrogenase (GLYALDDr), EC 1.2.1.3
   D-Glyceraldehyde + H2O + NAD+ -> (R)-Glycerate + 2 H+ + NADH  (cytosol)
   Genes: WP_074999643.1 or WP_075002060.1 or WP_075002833.1

Genes: WP_075002449.1, WP_075002626.1, WP_075002934.1, WP_074999643.1, WP_075002060.1, WP_075002833.1